Gut microbiome atlas model msp_1737: genome-scale metabolic model of Bacteroides stercorirosoris (metagenomic species pangenome msp_1737)
An automatically built model of a metagenomic species pangenome from the Human Gut Microbiome Atlas. It has no gene rules.

The model has 2070 reactions, 1920 metabolites and 0 genes. Metabolites by compartment: cytosol 1758, boundary 156, extracellular 5, extracellularC 1.
The model file names no subsystems; reactions are grouped by the subsystem or pathway that their identifiers have in BiGG, VMH, KEGG or MetaCyc, so a group may be only a fragment of its pathway.

Subsystems (reactions, genes):
- Reactions with no subsystem: 632, 0
- Transport: 171, 0
- Exchange and demand reactions: 146, 0
- Purine metabolism: 70, 0
- Pyrimidine metabolism: 51, 0
- Fatty acid biosynthesis: 46, 0
- Porphyrin and chlorophyll metabolism: 41, 0
- Arginine and proline metabolism: 31, 0
- Glycine, serine and threonine metabolism: 28, 0
- Cysteine and methionine metabolism: 25, 0
- Pentose and glucuronate interconversions: 25, 0
- Amino sugar and nucleotide sugar metabolism: 24, 0
- Galactose metabolism: 24, 0
- Starch and sucrose metabolism: 23, 0
- Glycolysis / Gluconeogenesis: 22, 0
- Alanine, aspartate and glutamate metabolism: 21, 0
- Ubiquinone and other terpenoid-quinone biosynthesis: 21, 0
- Pentose phosphate pathway: 20, 0
- Nicotinate and nicotinamide metabolism: 19, 0
- Phenylalanine, tyrosine and tryptophan biosynthesis: 19, 0
- Aminoacyl-tRNA biosynthesis: 18, 0
- Glutathione metabolism: 17, 0
- One carbon pool by folate: 17, 0
- Folate biosynthesis: 16, 0
- Lysine biosynthesis: 16, 0
- Glycerophospholipid metabolism: 16, 0
- Terpenoid backbone biosynthesis: 16, 0
- Pantothenate and CoA biosynthesis: 15, 0
- Propanoate metabolism: 15, 0
- Fructose and mannose metabolism: 15, 0
- Histidine metabolism: 15, 0
- Lipopolysaccharide biosynthesis: 15, 0
- Vitamin B6 metabolism: 14, 0
- Glycerolipid metabolism: 14, 0
- Butanoate metabolism: 14, 0
- Steroid hormone biosynthesis: 14, 0
- Pyruvate metabolism: 13, 0
- Valine, leucine and isoleucine biosynthesis: 13, 0
- Primary bile acid biosynthesis: 13, 0
- Phenylalanine metabolism: 12, 0
- Citrate cycle (TCA cycle): 12, 0
- Riboflavin metabolism: 11, 0
- Thiamine metabolism: 11, 0
- Valine, leucine and isoleucine degradation: 11, 0
- Drug metabolism - other enzymes: 11, 0
- Glyoxylate and dicarboxylate metabolism: 10, 0
- Peptidoglycan biosynthesis: 10, 0
- Tryptophan metabolism: 9, 0
- Fatty Acid Degradation: 9, 0
- Streptomycin biosynthesis: 8, 0
- Methane metabolism: 6, 0
- beta-Alanine metabolism: 6, 0
- Sulfur metabolism: 6, 0
- Ascorbate and aldarate metabolism: 6, 0
- Sphingolipid metabolism: 6, 0
- Nitrogen metabolism: 5, 0
- Lysine degradation: 5, 0
- Biotin metabolism: 5, 0
- Chloroalkane and chloroalkene degradation: 5, 0
- Carotenoid biosynthesis: 5, 0
- D-Glutamine and D-glutamate metabolism: 4, 0
- Phosphonate and phosphinate metabolism: 4, 0
- Inositol phosphate metabolism: 4, 0
- Retinol metabolism: 4, 0
- Lipoic acid metabolism: 4, 0
- D-Alanine metabolism: 3, 0
- Tyrosine metabolism: 3, 0
- Benzoate degradation: 3, 0
- Polyketide sugar unit biosynthesis: 3, 0
- D-Arginine and D-ornithine metabolism: 3, 0
- Steroid biosynthesis: 3, 0
- Ether lipid metabolism: 3, 0
- Selenocompound metabolism: 3, 0
- Aminobenzoate degradation: 3, 0
- Styrene degradation: 3, 0
- alpha-Linolenic acid metabolism: 3, 0
- Nitrotoluene degradation: 3, 0
- Drug metabolism - cytochrome P450: 3, 0
- Tropane, piperidine and pyridine alkaloid biosynthesis: 2, 0
- Taurine and hypotaurine metabolism: 2, 0
- Carbon fixation in photosynthetic organisms: 2, 0
- Synthesis and degradation of ketone bodies: 2, 0
- L-idonate degradation: 2, 0
- Caprolactam degradation: 2, 0
- Cyanoamino acid metabolism: 2, 0
- Penicillin and cephalosporin biosynthesis: 2, 0
- enterobacterial common antigen biosynthesis: 2, 0
- Phenylpropanoid biosynthesis: 2, 0
- Chlorocyclohexane and chlorobenzene degradation: 2, 0
- Butirosin and neomycin biosynthesis: 2, 0
- Xylene degradation: 2, 0
- Limonene and pinene degradation: 2, 0
- Naphthalene degradation: 2, 0
- Arachidonic acid metabolism: 2, 0
- adenosylcobalamin biosynthesis II (aerobic): 2, 0
- tetrahydropteridine recycling: 2, 0
- superpathway of fatty acid biosynthesis II (plant): 2, 0
- (aminomethyl)phosphonate degradation: 1, 0
- pyruvate fermentation to acetate and lactate I: 1, 0
- superoxide radicals degradation: 1, 0
- glucose and glucose-1-phosphate degradation: 1, 0
- Carbon fixation pathways in prokaryotes: 1, 0
- superpathway of chorismate metabolism: 1, 0
- S-methyl-5-thio-alpha-D-ribose 1-phosphate degradation II: 1, 0
- D-sorbitol biosynthesis I: 1, 0
- pentose phosphate pathway (oxidative branch) I: 1, 0
- trehalose biosynthesis I: 1, 0
- sorbitol biosynthesis II: 1, 0
- beta-alanine biosynthesis II: 1, 0
- glycerol degradation V: 1, 0
- choline-O-sulfate degradation: 1, 0
- superpathway of (Kdo)2-lipid A biosynthesis: 1, 0
- succinoglycan biosynthesis: 1, 0
- D-arabinose degradation II: 1, 0
- sedoheptulose bisphosphate bypass: 1, 0
- homospermidine biosynthesis: 1, 0
- L-lysine biosynthesis I: 1, 0
- C5-Branched dibasic acid metabolism: 1, 0
- phenylmercury acetate degradation: 1, 0
- methylglyoxal degradation VI: 1, 0
- L-asparagine degradation III (mammalian): 1, 0
- superpathway of seleno-compound metabolism: 1, 0
- lactose degradation II: 1, 0
- Polycyclic aromatic hydrocarbon degradation: 1, 0
- poly(ribitol phosphate) wall teichoic acid biosynthesis I (B. subtilis): 1, 0
- Toluene degradation: 1, 0
- Biosynthesis of ansamycins: 1, 0
- Biosynthesis of vancomycin group antibiotics: 1, 0
- colanic acid building blocks biosynthesis: 1, 0
- Metabolism of xenobiotics by cytochrome P450: 1, 0
- kojibiose degradation: 1, 0
- oxalate degradation II: 1, 0
- long-chain fatty acid activation: 1, 0
- N-Glycan biosynthesis: 1, 0
- Glycosphingolipid biosynthesis - ganglio series: 1, 0
- arsenate detoxification I (glutaredoxin): 1, 0
- UREA CYCLE: 1, 0
- vancomycin resistance I: 1, 0
- polymyxin resistance: 1, 0
- Biosynthesis of unsaturated fatty acids: 1, 0
- Fluorobenzoate degradation: 1, 0
- heptadecane biosynthesis: 1, 0
- 9-decynoate biosynthesis: 1, 0
- superpathway of cytosolic glycolysis (plants), pyruvate dehydrogenase and TCA cycle: 1, 0
- palmitate biosynthesis I (animals and fungi): 1, 0
- superpathway of branched chain amino acid biosynthesis: 1, 0
- superpathway of methylglyoxal degradation: 1, 0
- spermine and spermidine degradation I: 1, 0
- superpathway of phospholipid biosynthesis I (bacteria): 1, 0
- Flavone and flavonol biosynthesis: 1, 0
- 1,5-anhydrofructose degradation: 1, 0
- sulfide oxidation III (persulfide dioxygenase): 1, 0
- ketogluconate metabolism: 1, 0
- Tetracycline biosynthesis: 1, 0
- ATP biosynthesis: 1, 0
- L-leucine degradation I: 1, 0

Biomass reaction Biomass_Bacteria: 54.613 H2O + 59.98 ATP + 0.001787 NAD + 4.5e-05 NADH + 0.000335 NADPH + 0.000112 NADP + 0.000168 CoA + 0.01128 NH3 + 0.000223 FAD + 0.000223 Pyridoxal phosphate + 0.000223 S-Adenosyl-L-methionine + 0.000279 Acetyl-CoA + 0.2557 L-Glutamate + 0.000223 Heme + 0.003008 Mn2+ + 0.5953 Glycine + 0.003008 Zn2+ + 0.4991 L-Alanine + 0.2091 GTP + 0.3334 L-Lysine + 0.2342 L-Aspartate + 0.000223 GSH + 0.00376 Sulfate + 0.2874 L-Arginine + 0.1298 CTP + 0.2557 L-Glutamine + 0.2097 L-Serine + 0.000223 TPP + 0.003008 Cu2+ + 0.1493 L-Methionine + 0.1401 UTP + 0.004512 Ca2+ + 0.05523 L-Tryptophan + 0.18 L-Phenylalanine + 0.134 L-Tyrosine + 3.1e-05 Malonyl-CoA + 9.8e-05 Succinyl-CoA + 0.08899 L-Cysteine + 0.000223 Tetrahydrofolate + 0.004512 Cl- + 0.4378 L-Leucine + 0.02481 dATP + 0.03327 Putrescine + 0.0921 L-Histidine + 0.000223 5-10-Methylenetetrahydrofolate + 0.2148 L-Proline + 0.2342 L-Asparagine + 0.003008 Co2+ + 0.4119 L-Valine + 0.2465 L-Threonine + 0.000223 10-Formyltetrahydrofolate + 0.000223 Chorismate + 0.000223 Riboflavin + 0.02561 dGTP + 0.007519 Mg + 0.006744 Spermidine + 0.2823 L-Isoleucine + 0.000223 5-Methyltetrahydrofolate + 0.02561 dCTP + 0.02481 TTP + 0.000223 Siroheme + 5.5e-05 Bactoprenyl diphosphate + 0.006767 Fe2+ + 0.006767 fe3 + 0.001345 two linked disacharide tripeptide murein units (uncrosslinked, middle of chain) + 0.000605 two disacharide linked murein units, tripeptide crosslinked tetrapeptide (A2pm->D-ala) (middle of chain) + 0.005381 two linked disacharide tetrapeptide murein units (uncrosslinked, middle of chain) + 0.005448 two disacharide linked murein units, tetrapeptide corsslinked tetrapeptide (A2pm->D-ala) (middle of chain) + 0.000673 three disacharide linked murein units (tetrapeptide crosslinked tetrapeptide (A2pm->D-ala) & tetrapeptide corsslinked tetrapeptide (A2pm->D-ala)) (middle of chain) => 59.81 ADP + 58.8062 Phosphate + 0.7498 PPi + 59.81 H+ + Biomass